Organism: Ignavibacterium album JCM 16511. Proteins placed by automatic annotation (unreviewed entries).

Member: N-acetylmuramic acid 6-phosphate etherase (EC 4.2.1.126). Genes: murQ (IALB_1299, I0AJ52)
  N-acetyl-D-muramate 6-phosphate + H2O = N-acetyl-D-glucosamine 6-phosphate + (R)-lactate [RHEA:26410]

Pathway: N-acetylmuramate degradation (amino-sugar metabolism) in Ignavibacterium album JCM 16511.
